UMP biosynthesis via de novo pathway in Paenibacillus mucilaginosus 3016

Class: Pyrimidine metabolism. Proteins placed by automatic annotation (unreviewed entries).

Sub-pathway: (S)-dihydroorotate from bicarbonate
Step 1 of 3: carbamoyl-phosphate synthase (glutamine-hydrolyzing) (EC 6.3.5.5); glutaminase (EC 3.5.1.2). Genes: carA (PM3016_5407, H6NDQ8)
  hydrogencarbonate + L-glutamine + 2 ATP + H2O = carbamoyl phosphate + L-glutamate + 2 ADP + phosphate + 2 H(+) [RHEA:18633]
  L-glutamine + H2O = L-glutamate + NH4(+) [RHEA:15889]
Step 1 of 3: carbamoyl-phosphate synthase (glutamine-hydrolyzing) (EC 6.3.5.5); carbamoyl-phosphate synthase (ammonia) (EC 6.3.4.16). Genes: carB (PM3016_5406, H6NDQ7)
  hydrogencarbonate + L-glutamine + 2 ATP + H2O = carbamoyl phosphate + L-glutamate + 2 ADP + phosphate + 2 H(+) [RHEA:18633]
  hydrogencarbonate + NH4(+) + 2 ATP = carbamoyl phosphate + 2 ADP + phosphate + 2 H(+) [RHEA:18029]
Step 2 of 3: aspartate carbamoyltransferase (EC 2.1.3.2). Genes: pyrB (PM3016_5409, H6NDR0)
  carbamoyl phosphate + L-aspartate = N-carbamoyl-L-aspartate + phosphate + H(+) [RHEA:20013]
Step 3 of 3: dihydroorotase (EC 3.5.2.3). Genes: pyrC (PM3016_5408, H6NDQ9)
  (S)-dihydroorotate + H2O = N-carbamoyl-L-aspartate + H(+) [RHEA:24296]

Sub-pathway: orotate from (S)-dihydroorotate (quinone route)
Step 1 of 1: dihydroorotate dehydrogenase (quinone) (EC 1.3.5.2); dihydroorotate dehydrogenase (NAD(+)) (EC 1.3.1.14). Genes: pyrD (PM3016_1941, H6NJ83)
  (S)-dihydroorotate + a quinone = orotate + a quinol [RHEA:30187]
  (S)-dihydroorotate + NAD(+) = orotate + NADH + H(+) [RHEA:13513]

Sub-pathway: UMP from orotate
Step 1 of 2: orotate phosphoribosyltransferase (EC 2.4.2.10). Genes: pyrE (PM3016_5404, H6NDQ5)
  orotidine 5'-phosphate + diphosphate = orotate + 5-phospho-alpha-D-ribose 1-diphosphate [RHEA:10380]
Step 2 of 2: orotidine-5'-phosphate decarboxylase (EC 4.1.1.23). Genes: pyrF (PM3016_5405, H6NDQ6)
  orotidine 5'-phosphate + H(+) = UMP + CO2 [RHEA:11596]
